Adenosylcobalamin biosynthesis in Bradyrhizobium shewense

Class: Cofactor biosynthesis. Proteins placed by automatic annotation (unreviewed entries).

Sub-pathway: cob(II)yrinate a,c-diamide from precorrin-2 (aerobic route)
Step 9 of 10: hydrogenobyrinic acid a,c-diamide synthase (glutamine-hydrolyzing) (EC 6.3.5.9). Genes: cobB (GA0061098_1001376, A0A1C3U576)
  hydrogenobyrinate + 2 L-glutamine + 2 ATP + 2 H2O = hydrogenobyrinate a,c-diamide + 2 L-glutamate + 2 ADP + 2 phosphate + 2 H(+) [RHEA:12544]

Sub-pathway: adenosylcobalamin from cob(II)yrinate a,c-diamide
Step 2 of 7: corrinoid adenosyltransferase (EC 2.5.1.17). Genes: GA0061098_1001389 (A0A1C3U5S5), GA0061098_1010242 (A0A1C3WYP5)
  2 cob(II)alamin + reduced [electron-transfer flavoprotein] + 2 ATP = 2 adenosylcob(III)alamin + 2 triphosphate + oxidized [electron-transfer flavoprotein] + 3 H(+) [RHEA:28671]
  2 cob(II)yrinate a,c diamide + reduced [electron-transfer flavoprotein] + 2 ATP = 2 adenosylcob(III)yrinate a,c-diamide + 2 triphosphate + oxidized [electron-transfer flavoprotein] + 3 H(+) [RHEA:11528]
Step 5 of 7: adenosylcobinamide-phosphate guanylyltransferase (EC 2.7.7.62); adenosylcobinamide kinase (EC 2.7.1.156). Genes: GA0061098_1001393 (A0A1C3U5H1)
  adenosylcob(III)inamide phosphate + GTP + H(+) = adenosylcob(III)inamide-GDP + diphosphate [RHEA:22712]
  adenosylcob(III)inamide + ATP = adenosylcob(III)inamide phosphate + ADP + H(+) [RHEA:15769]
  adenosylcob(III)inamide + GTP = adenosylcob(III)inamide phosphate + GDP + H(+) [RHEA:15765]
Step 7 of 7: adenosylcobinamide-GDP ribazoletransferase (EC 2.7.8.26). Genes: cobS (GA0061098_1001394, A0A1C3U5V1)
  alpha-ribazole 5'-phosphate + adenosylcob(III)inamide-GDP = adenosylcob(III)alamin 5'-phosphate + GMP + H(+) [RHEA:23560]
  alpha-ribazole + adenosylcob(III)inamide-GDP = adenosylcob(III)alamin + GMP + H(+) [RHEA:16049]

Not placed at a step:
Member: threonine-phosphate decarboxylase (EC 4.1.1.81). Genes: GA0061098_1001391 (A0A1C3U5C0)
  O-phospho-L-threonine + H(+) = (R)-1-aminopropan-2-yl phosphate + CO2 [RHEA:11492]
Other members. Genes: GA0061098_1001377 (A0A1C3U557), GA0061098_1001381 (A0A1C3U579), GA0061098_1001379 (A0A1C3U588), GA0061098_1001382 (A0A1C3U598), GA0061098_1001380 (A0A1C3U5A4), GA0061098_1001383 (A0A1C3U5B9), cobQ (GA0061098_1001390, A0A1C3U5F9), cobD (GA0061098_1001392, A0A1C3U5R0)
